# Lipid metabolism > phytosterol biosynthesis

Organism: Allium sativum
Source: MapMan bin assignment (PLAZA 5.0)

Lipid metabolism > phytosterol biosynthesis > plant sterol pathway (19):
Asa6G05483, Asa0G03074, Asa4G04597, Asa8G00473, Asa7G03399, Asa3G02890, Asa6G02564, Asa8G00481, Asa7G01360, Asa1G01373, Asa6G02384, Asa5G01545, Asa5G01590, Asa7G04851, Asa6G02563, Asa7G00345, Asa2G01222, Asa1G02810, Asa6G02245

Lipid metabolism > phytosterol biosynthesis > phytosterol C4-demethylation complex (14):
- Asa0G05088
- Asa2G00721
- Asa2G02942
- Asa2G02943
- Asa2G07273
- Asa5G02144
- Asa5G02481
- Asa5G06037
- Asa7G00810
- Asa7G03022
- Asa7G04487
- Asa7G06473
- Asa8G04958
- Asa8G04959

Lipid metabolism > phytosterol biosynthesis > phytosterol glycosylation (6):
Asa7G04253 Asa2G02269 Asa7G06963 Asa2G02223 Asa2G02271 Asa7G04260

Lipid metabolism > phytosterol biosynthesis > phytosterol esterification (4):
Asa2G06783, Asa4G05592, Asa6G05292, Asa5G01604

Lipid metabolism > phytosterol biosynthesis > phytosterol homeostasis (3):
Asa5G03993, Asa6G04230, Asa8G01876

Identifier: 5.5
Parent bin: Lipid metabolism
Child terms with annotated genes: Lipid metabolism > phytosterol biosynthesis > plant sterol pathway (19); Lipid metabolism > phytosterol biosynthesis > phytosterol C4-demethylation complex (14); Lipid metabolism > phytosterol biosynthesis > phytosterol glycosylation (6); Lipid metabolism > phytosterol biosynthesis > phytosterol esterification (4); Lipid metabolism > phytosterol biosynthesis > phytosterol homeostasis (3)
